Pathway: Starch and sucrose metabolism - Paralcaligenes sp. KSB-10
KEGG pathway park00500
Organism: Paralcaligenes sp. KSB-10 (Prokaryotes > Bacteria > Betaproteobacteria > Paralcaligenes)
Derived from the reference map by orthology, which does not show that the pathway is active here.
Class: Metabolism > Carbohydrate metabolism

Reactions:
* D-Glucose 1-phosphate => UDP-glucose. UTP + D-Glucose 1-phosphate <=> Diphosphate + UDP-glucose (R00289, EC 2.7.7.9). Catalysed by UTP--glucose-1-phosphate uridylyltransferase: galU (LSG25_14180).
* D-Glucose 1-phosphate <=> D-Glucose 6-phosphate (R08639, EC 5.4.2.2). Catalysed by phosphoglucomutase: pgm (LSG25_02755); phosphomannomutase / phosphoglucomutase: LSG25_19330.
* D-Glucose 6-phosphate <=> D-Fructose 6-phosphate (R00771, EC 5.3.1.9). Catalysed by glucose-6-phosphate isomerase: pgi (LSG25_14510), pgi (LSG25_02740).
* UDP-glucose => Cellulose. UDP-glucose + Cellulose <=> UDP + Cellulose (R02889, EC 2.4.1.12). Catalysed by cellulose synthase (UDP-forming): bcsA (LSG25_00495).
